Pathway: Sphingolipid metabolism - Corynebacterium hansenii
KEGG pathway chan00600
Organism: Corynebacterium hansenii (Prokaryotes > Bacteria > Actinomycetota > Corynebacterium)
Projected from a reference pathway through KEGG orthologs, so not all of it need apply to this organism.
Class: Metabolism > Lipid metabolism

Reactions:
N-Acylsphingosine => Sphingosine. N-Acylsphingosine + H2O <=> Fatty acid + Sphingosine (R01494, EC 3.5.1.23). Catalysed by neutral ceramidase: CHAN_06095.
Dihydroceramide => Sphinganine. Dihydroceramide + H2O <=> Fatty acid + Sphinganine (R06518, EC 3.5.1.23). Catalysed by neutral ceramidase: CHAN_06095.
Phytoceramide => Phytosphingosine. Phytoceramide + H2O <=> Fatty acid + Phytosphingosine (R06528, EC 3.5.1.23). Catalysed by neutral ceramidase: CHAN_06095.
